A KEGG organism pathway
Organism: Paenibacillus sophorae (Prokaryotes > Bacteria > Bacilli > Paenibacillus)
Derived from the reference map by orthology, which does not show that the pathway is active here.

Reactions:
Phenol => 4-Hydroxybenzoate. 4-Hydroxybenzoate <=> Phenol + CO2 (R01238, EC 4.1.1.61). Catalysed by flavin prenyltransferase: KP014_22330; 4-hydroxybenzoate decarboxylase subunit C: KP014_26260.
Benzamide => Benzoate. Benzamide + H2O <=> Benzoate + Ammonia (R05590, EC 3.5.1.4). Catalysed by amidase: KP014_02640, KP014_07070, KP014_07980, KP014_10120, KP014_10510.
Gallate => 1,2,3-Trihydroxybenzene. Gallate <=> 1,2,3-Trihydroxybenzene + CO2 (R03247, EC 4.1.1.59). Catalysed by gallate decarboxylase subunit D: KP014_18815.

Name of this pathway: Aminobenzoate degradation - Paenibacillus sophorae
KEGG pathway psop00627
Class: Metabolism > Xenobiotics biodegradation and metabolism
